Glyoxylate and dicarboxylate metabolism in Zea mays
Subsystem of Path2Models BMID000000140835, a genome-scale metabolic model of Zea mays. It holds 24 reactions and 57 genes.
The model assigns no subsystems; reactions are grouped by the KEGG pathway of their KEGG reaction, so a group may be only a fragment of its pathway. Arrows are two-way because the pipeline did not curate directions.

reaction | equation | compartment | EC | gene rule | PMID
isocitrate hydro-lyase (cis-aconitate-forming) | H2O + cis-aconitate(3-) <=> isocitrate(3-) | intracellular | 4.2.1.3 | LOC100281040 or LOC100304315 | -
citrate hydro-lyase (cis-aconitate-forming) | H2O + cis-aconitate(3-) <=> citrate | intracellular | 4.2.1.3, 4.2.1.4 | LOC100281040 or LOC100304315 | -
acetyl-CoA:oxaloacetate C-acetyltransferase (thioester-hydrolysing) | H2O + acetyl-CoA(4-) + oxaloacetate <=> H(+) + CoA + citrate | intracellular | 2.3.3.1, 2.3.3.3, 4.1.3.7 | LOC100194338 or 100274406 or LOC100279573 or LOC100273868 or LOC100282948 or LOC100381760 | -
Acetyl-CoA:acetyl-CoA C-acetyltransferase | CoA + acetoacetyl-CoA(4-) <=> 2 acetyl-CoA(4-) | intracellular | 2.3.1.16, 2.3.1.9 | LOC100274017 or LOC100282283 | -
acetyl-CoA:glyoxylate C-acetyltransferase (thioester-hydrolysing, carboxymethyl-forming) | H2O + acetyl-CoA(4-) + glyoxylate <=> H(+) + CoA + (S)-malate | intracellular | 2.3.3.9, 4.1.3.2 | LOC542252 | -
(S)-malate:NAD+ oxidoreductase | H(+) + NADH(2-) + oxaloacetate <=> NAD(+) + (S)-malate | intracellular | 1.1.1.299, 1.1.1.37, 1.1.1.38 | LOC100193491 or LOC100193663 or LOC100193743 or LOC100272900 or LOC100273428 or LOC100274264 or LOC100280767 or LOC100282134 or LOC542598 | -
D-Glycerate:NAD+ 2-oxidoreductase | H(+) + NADH(2-) + 3-hydroxypyruvate <=> D-glycerate + NAD(+) | intracellular | 1.1.1.26, 1.1.1.29, 1.1.1.79, 1.1.1.81 | LOC100193709 or LOC100281069 or LOC100283723 | -
ATP:(R)-glycerate 3-phosphotransferase | H(+) + 3-phospho-D-glycerate + ADP <=> D-glycerate + ATP | intracellular | 2.7.1.31 | LOC100274052 | -
D-Glycerate:NADP+ 2-oxidoreductase | H(+) + 3-hydroxypyruvate + NADPH <=> D-glycerate + NADP(+) | intracellular | 1.1.1.79, 1.1.1.81, 1.1.1.92 | LOC100193709 or LOC100281069 or LOC100283723 | -
glycolate:NADP+ oxidoreductase | H(+) + NADPH + glyoxylate <=> glycolate + NADP(+) | intracellular | 1.1.1.26, 1.1.1.79 | LOC100193070 or LOC100279535 or LOC100285987 | -
Glycolate:oxygen 2-oxidoreductase | hydrogen peroxide + glyoxylate <=> glycolate + dioxygen | intracellular | 1.1.3.-, 1.1.3.15 | LOC100193070 or LOC100279535 or LOC100285987 | -
2-Phosphoglycolate phosphohydrolase | H2O + 2-phosphonatoglycolate(3-) <=> glycolate + phosphate | intracellular | 3.1.3.18 | LOC100193796 | -
Glycolate:NAD+ oxidoreductase | H(+) + NADH(2-) + glyoxylate <=> glycolate + NAD(+) | intracellular | 1.1.1.26, 1.1.1.29, 1.1.1.79 | LOC100193070 or LOC100279535 or LOC100285987 | -
Formate:NAD+ oxidoreductase | formate + NAD(+) <=> NADH(2-) + CO(2) | intracellular | 1.2.1.2 | 100501669 | -
glycine synthase | glycine + (6S)-5,6,7,8-tetrahydrofolate + NAD(+) <=> NADH(2-) + CO(2) + NH4(+) + (6R)-5,10-methylenetetrahydrofolate | intracellular | 1.4.4.2, 1.8.1.4, 2.1.2.10 | LOC100273340 or LOC100286311 or LOC100279332 | -
5,10-Methylenetetrahydrofolate:glycine hydroxymethyltransferase | (6R)-5,10-methylenetetrahydrofolate + H2O + glycine <=> L-serine + (6S)-5,6,7,8-tetrahydrofolate | intracellular | 2.1.2.1 | LOC100191532 or LOC100192461 or 100272918 or 100285501 or LOC100286146 or LOC100279332 | -
L-Serine:glyoxylate aminotransferase | L-serine + glyoxylate <=> glycine + 3-hydroxypyruvate | intracellular | 2.6.1.45 | LOC100281949 or LOC100191532 or LOC100192461 or 100272918 or 100285501 or LOC100286146 | -
Glycine:2-oxoglutarate aminotransferase | 2-oxoglutarate + glycine <=> glyoxylate + L-glutamate | intracellular | 2.6.1.4, 2.6.1.44 | LOC100284842 or LOC100279249 or LOC100281949 or LOC100384690 or LOC100279249 | -
L-Glutamate:ammonia ligase (ADP-forming) | H(+) + L-glutamine zwitterion + ADP + phosphate <=> NH4(+) + ATP + L-glutamate | intracellular | 6.3.1.2 | LOC542401 or LOC542214 or LOC542215 or LOC542400 or LOC542401 or LOC542520 or LOC542746 | -
L-glutamate:ferredoxin oxidoreductase (transaminating) | 2 H(+) + 2 reduced ferredoxin + 2-oxoglutarate + L-glutamine zwitterion <=> 2 oxidized ferredoxin + 2 L-glutamate | intracellular | 1.4.7.1 | LOC542710 | -
Formamide amidohydrolase | formamide + H2O <=> NH4(+) + formate | intracellular | 3.5.1.49 | LOC100274074 or LOC100381446 | -
10-Formyltetrahydrofolate amidohydrolase | H2O + 10-formyltetrahydrofolate(2-) <=> H(+) + formate + (6S)-5,6,7,8-tetrahydrofolate | intracellular | 3.5.1.10 | LOC100286111 | -
D-Ribulose 1,5-bisphosphate oxygenase | 2 H(+) + 3-phospho-D-glycerate + 2-phosphonatoglycolate(3-) <=> D-ribulose 1,5-bisphosphate(4-) + dioxygen | intracellular | 4.1.1.-, 4.1.1.39 | LOC542212 or rbcL or LOC100282241 | -
hydrogen-peroxide:hydrogen-peroxide oxidoreductase | 2 H2O + dioxygen <=> 2 hydrogen peroxide | intracellular | 1.11.1.21, 1.11.1.6 | LOC542369 or LOC542230 or LOC542370 | -